N(7)-methylguanine-tRNA biosynthesis in Mycobacterium asiaticum

Class: tRNA modification. Proteins placed by automatic annotation (unreviewed entries).

Member: tRNA (guanine(46)-N(7))-methyltransferase (EC 2.1.1.33). Genes: trmB (A5636_07155, A0A1A3N0J1)
  guanosine(46) in tRNA + S-adenosyl-L-methionine = N(7)-methylguanosine(46) in tRNA + S-adenosyl-L-homocysteine [RHEA:42708]
